CTP biosynthesis via de novo pathway in Prosthecobacter debontii

Class: Pyrimidine metabolism. Proteins placed by automatic annotation (unreviewed entries).

Sub-pathway: UDP from UMP (UMPK route)
Step 1 of 1: UMP kinase (EC 2.7.4.22). Genes: pyrH (SAMN02745166_03780, A0A1T4YN92)
  UMP + ATP = UDP + ADP [RHEA:24400]

Sub-pathway: CTP from UDP
Step 2 of 2: CTP synthase (glutamine hydrolyzing) (EC 6.3.4.2). Genes: pyrG (SAMN02745166_02786, A0A1T4YA10)
  UTP + L-glutamine + ATP + H2O = CTP + L-glutamate + ADP + phosphate + 2 H(+) [RHEA:26426]
  L-glutamine + H2O = L-glutamate + NH4(+) [RHEA:15889]
  UTP + NH4(+) + ATP = CTP + ADP + phosphate + 2 H(+) [RHEA:16597]
